Organism: Chenopodium quinoa
Source: MapMan bin assignment (PLAZA 5.0)

Genes assigned to this bin (4):
AUR62021129, LOC110729600, AUR62012252, LOC110693862

MapMan bin: RNA biosynthesis > transcriptional regulation > transcriptional repression > transcriptional repressor (NF-X1)
Identifier: 15.5.51.5
Parent bin: RNA biosynthesis > transcriptional regulation > transcriptional repression
